Organism: Pseudomonas bharatica CSV86. Proteins placed by automatic annotation (unreviewed entries).

Sub-pathway: phenylpyruvate from prephenate
Step 1 of 1: prephenate dehydratase (EC 4.2.1.51); chorismate mutase (EC 5.4.99.5). Genes: pheA (CSV86_003380, L1LSL3)
  prephenate + H(+) = 3-phenylpyruvate + CO2 + H2O [RHEA:21648]
  chorismate = prephenate [RHEA:13897]

Pathway: L-phenylalanine biosynthesis (amino-acid biosynthesis) in Pseudomonas bharatica CSV86.
